Organism: Humulus lupulus
Source: HopCyc enzyme list, placed on PMN pathways by enzyme name (computationally predicted pathway/genome database)

Reaction steps:
1. S-(2E,6E)-farnesyl-L-cysteine + dioxygen + H2O => (2E,6E)-farnesal + L-cysteine + hydrogen peroxide (EC 1.8.3.6)
   no enzyme is linked to this step in the database
2. (2E,6E)-farnesal + NADPH + H+ => (2E,6E)-farnesol + NADP+ (EC 1.1.1.216)
   no enzyme is linked to this step in the database
3. CTP + (2E,6E)-farnesol => CDP + (2E,6E)-farnesyl phosphate + H+ (EC 2.7.1.216)
   enzyme: farnesol kinase, encoded by 005180F.G3
4. (2E,6E)-farnesyl phosphate + CTP => (2E,6E)-farnesyl diphosphate + CDP (EC 2.7.4.32)
   no enzyme is linked to this step in the database

Genes (1): 005180F.G3

The pathway described above is: farnesylcysteine salvage pathway

Identifier: PWY-6577
Synonyms: farnesylcysteine detoxification pathway; (E,E)-farnesyl diphosphate biosynthesis II; all trans-farnesyl diphosphate biosynthesis II; farnesylcysteine from farnesylated protein salvage pathway
Pathway class: All-Trans-Farnesyl-PP-Biosynthesis; Detoxification
Evidence in the reference record: computational

Summary (from the reference record of this pathway):
Protein prenylation is an important regulatory modification that can often affect the ability of proteins to interact with membranes or other proteins. Through a series of successive reactions, prenylated proteins typically end up with a C-terminal cysteine residue bearing a farnesylcysteine or geranylgeranylcysteine methyl ester. Therefore, during the process of prenylated protein degradation, S-(2E,6E)-farnesyl-L-cysteine or all-trans-geranylgeranylcysteine are typically released [PMID 17425716, 19969520]. The pathway depicted here shows a way that these isoprenylcysteine compounds can be recycled for further use in the cell while preventing the accumulation of potentially dangerous substances. For instance, free S-(2E,6E)-farnesyl-L-cysteine can cause problems for cells by acting as a competitive inhibitor of regulatory isoprenylcysteine methyltransferases (ICMTs) that modify prenylated proteins [PMID 19969520]. And, 2-trans,-6-trans-farnesol can be toxic at high levels [PMID 10938345]. Meanwhile, (2E,6E)-farnesyl diphosphate is an important compound used for protein prenylation, sterol biosynthesis, and sesquiterpene biosynthesis [PMID 10557276]. Although this pathway has been hypothesized to occur in Arabidopsis thaliana col and other important enzymatic activities associated with the pathway have been detected in Nicotiana tabacum and Ipomoea batatas, there is no direct evidence for all of the enzymes present in the pathway in any one species. It is also unclear what other species this pathway is likely to exist in. Given the widespread occurence of prenylated proteins and biosynthetic pathways that utilize (2E,6E)-farnesyl diphosphate in the plant kingdom, numerous plant species may use this pathway. However, there are alternative mechanisms for metabolizing S-(2E,6E)-farnesyl-L-cysteine and farnesylcysteine methyl esters that depend on the activity of flavin-dependent monooxygenases or cysteine Β-lyases shown to exist in pigs and rats [PMID 8199308, 2318851] which may also exist in some plants. Yeast also certainly generate farnesylated proteins [PMID 1917931], but the fate of S-(2E,6E)-farnesyl-L-cysteine and farnesylcysteine methyl esters in fungi is unknown. Currently, there is no evidence for the existence of this pathway in prokaryotes. Interestingly, blocks in early steps in this pathway can affect biological processes that depend on protein prenylation. For instance, abscisic acid (ABA)-mediated signaling in Arabidopsis thaliana col involves the targeted methylation of the farnesylcysteine residue on prenylated proteins via isoprenylcysteine methyltransferases (ICMTs). Normal ABA signaling is disrupted when mutants with lowered farnesylcysteine lyase activity have elevated levels of free S-(2E,6E)-farnesyl-L-cysteine that acts as a competitive inhibitor of ICMTs [PMID 17425716, 19969520].
